Malonyl-CoA biosynthesis in Chamaesiphon polymorphus CCALA 037

Class: Lipid metabolism. Proteins placed by automatic annotation (unreviewed entries).

Sub-pathway: malonyl-CoA from acetyl-CoA
Step 1 of 1: biotin carboxylase (EC 6.3.4.14). Genes: accC (C7B77_02685, A0A2T1GMD8)
  N(6)-biotinyl-L-lysyl-[protein] + hydrogencarbonate + ATP = N(6)-carboxybiotinyl-L-lysyl-[protein] + ADP + phosphate + H(+) [RHEA:13501]
Step 1 of 1: acetyl-CoA carboxytransferase (EC 2.1.3.15). Genes: accA (C7B77_11700, A0A2T1GFS6), accD (C7B77_10640, A0A2T1GGX9)
  N(6)-carboxybiotinyl-L-lysyl-[protein] + acetyl-CoA = N(6)-biotinyl-L-lysyl-[protein] + malonyl-CoA [RHEA:54728]
